Complex: Predicted complex CD207-EVPL-GGCT
Organism: Homo sapiens
Complex Portal accession: CPX-23997

Components:
- GGCT (Gamma-glutamylcyclotransferase, UniProt O75223)
- EVPL (Envoplakin, UniProt Q92817)
- CD207 (C-type lectin domain family 4 member K, UniProt Q9UJ71)

hu.MAP: huMAP3_04732.1
Evidence: machine learning method evidence used in automatic assertion (ECO:0008004)